# Chlorocyclohexane and chlorobenzene degradation - Sporolactobacillus terrae
KEGG pathway stea00361
Organism: Sporolactobacillus terrae (Prokaryotes > Bacteria > Bacilli > Sporolactobacillus)
Projected from a reference pathway through KEGG orthologs, so not all of it need apply to this organism.
Class: Metabolism > Xenobiotics biodegradation and metabolism

Reactions
- Chloroacetic acid => Glycolate. Chloroacetic acid + H2O <=> Glycolate + Hydrochloric acid (R05287, EC 3.8.1.2). Catalysed by 2-haloacid dehalogenase: C0679_07770.
- 4-Chlorocatechol => 5-Chloro-2-hydroxymuconic semialdehyde. 4-Chlorocatechol + Oxygen <=> 5-Chloro-2-hydroxymuconic semialdehyde (R05406, EC 1.13.11.2). Catalysed by catechol 2,3-dioxygenase: C0679_09185.
